Cellular respiration > tricarboxylic acid cycle > 2-oxoglutarate dehydrogenase complex > dihydrolipoamide dehydrogenase component E3
Amborella trichopoda, MapMan bin assignment (PLAZA 5.0)

Identifier: 2.3.4.3
Parent bin: Cellular respiration > tricarboxylic acid cycle > 2-oxoglutarate dehydrogenase complex

Genes assigned to this bin (2):
- ATR0749G054
- ATR0585G044
